# Glycine, serine and threonine metabolism - Orrella daihaiensis
KEGG pathway odh00260
Organism: Orrella daihaiensis (Prokaryotes > Bacteria > Betaproteobacteria > Orrella)
Projected from a reference pathway through KEGG orthologs, so not all of it need apply to this organism.
Only part of this genome's gene assignments is listed here.
Class: Metabolism > Amino acid metabolism

Threonine biosynthesis, aspartate => homoserine => threonine (module M00018, complete in this genome):
Step 1: L-Aspartate => 4-Phospho-L-aspartate. ATP + L-Aspartate <=> ADP + 4-Phospho-L-aspartate (R00480, EC 2.7.2.4). Catalysed by aspartate kinase: DHf2319_04610.
Step 2: 4-Phospho-L-aspartate => L-Aspartate 4-semialdehyde. L-Aspartate 4-semialdehyde + Orthophosphate + NADP+ <=> 4-Phospho-L-aspartate + NADPH + H+ (R02291, EC 1.2.1.11). Catalysed by aspartate-semialdehyde dehydrogenase: asd (DHf2319_07940).
Step 3: L-Aspartate 4-semialdehyde <=> L-Homoserine. L-Homoserine + NAD+ <=> L-Aspartate 4-semialdehyde + NADH + H+ (R01773, EC 1.1.1.3). Catalysed by homoserine dehydrogenase: DHf2319_08090. Alternatively: L-Homoserine + NADP+ <=> L-Aspartate 4-semialdehyde + NADPH + H+ (R01775, EC 1.1.1.3). Catalysed by homoserine dehydrogenase: DHf2319_08090.
Step 4: L-Homoserine => O-Phospho-L-homoserine. ATP + L-Homoserine <=> ADP + O-Phospho-L-homoserine (R01771, EC 2.7.1.39). Catalysed by homoserine kinase type II: DHf2319_07985.
Step 5: O-Phospho-L-homoserine => L-Threonine. O-Phospho-L-homoserine + H2O <=> L-Threonine + Orthophosphate (R01466, EC 4.2.3.1). Catalysed by threonine synthase: DHf2319_08085.

Ectoine biosynthesis, aspartate => ectoine (module M00033, complete in this genome):
Step 1: L-Aspartate => 4-Phospho-L-aspartate. Reaction R00480 (DHf2319_04610), as in step 1 of module M00018.
Step 2: 4-Phospho-L-aspartate => L-Aspartate 4-semialdehyde. Reaction R02291 (asd), as in step 2 of module M00018.
Step 3: L-Aspartate 4-semialdehyde => L-2,4-Diaminobutanoate. L-Glutamate + L-Aspartate 4-semialdehyde <=> 2-Oxoglutarate + L-2,4-Diaminobutanoate (R06977, EC 2.6.1.76). Catalysed by diaminobutyrate-2-oxoglutarate transaminase: ectB (DHf2319_06810).
Step 4: L-2,4-Diaminobutanoate => N(gamma)-Acetyldiaminobutyrate. L-2,4-Diaminobutanoate + Acetyl-CoA <=> N(gamma)-Acetyldiaminobutyrate + CoA (R06978, EC 2.3.1.178). Catalysed by L-2,4-diaminobutyric acid acetyltransferase: ectA (DHf2319_06805).
Step 5: N(gamma)-Acetyldiaminobutyrate => Ectoine. N(gamma)-Acetyldiaminobutyrate <=> H2O + Ectoine (R06979, EC 4.2.1.108). Catalysed by L-ectoine synthase: DHf2319_06815.

Serine biosynthesis, glycerate-3P => serine (module M00020, complete in this genome):
Step 1: 3-Phospho-D-glycerate <=> 3-Phosphonooxypyruvate. 3-Phospho-D-glycerate + NAD+ <=> 3-Phosphonooxypyruvate + NADH + H+ (R01513, EC 1.1.1.95). Catalysed by D-3-phosphoglycerate dehydrogenase / 2-oxoglutarate reductase: DHf2319_01460, DHf2319_09680, serA (DHf2319_09975), DHf2319_10440.
Step 2: 3-Phosphonooxypyruvate <=> O-Phospho-L-serine. O-Phospho-L-serine + 2-Oxoglutarate <=> 3-Phosphonooxypyruvate + L-Glutamate (R04173, EC 2.6.1.52). Catalysed by phosphoserine aminotransferase: serC (DHf2319_10205).
Step 3: O-Phospho-L-serine => L-Serine. O-Phospho-L-serine + H2O <=> L-Serine + Orthophosphate (R00582, EC 3.1.3.3). Catalysed by phosphoserine phosphatase: serB (DHf2319_03865).

Glycine cleavage system (module M00621, complete in this genome):
Step 1: Glycine + Lipoylprotein <=> [Protein]-S8-aminomethyldihydrolipoyllysine + CO2 (R03425, EC 1.4.4.2). Catalysed by glycine cleavage system P protein (glycine dehydrogenase): gcvP (DHf2319_02240).
Step 2: [Protein]-S8-aminomethyldihydrolipoyllysine + Tetrahydrofolate <=> Dihydrolipoylprotein + 5,10-Methylenetetrahydrofolate + Ammonia (R04125, EC 2.1.2.10). Catalysed by glycine cleavage system T protein (aminomethyltransferase): gcvT (DHf2319_02230).
Step 3: Dihydrolipoylprotein => Lipoylprotein. Dihydrolipoylprotein + NAD+ <=> Lipoylprotein + NADH + H+ (R03815, EC 1.8.1.4). Catalysed by dihydrolipoyl dehydrogenase: DHf2319_06105, lpdA (DHf2319_06440), lpdA (DHf2319_09220).
Step 4: From the substrate of step 2: Glycine + Tetrahydrofolate => Ammonia + 5,10-Methylenetetrahydrofolate. Glycine + Tetrahydrofolate + NAD+ <=> 5,10-Methylenetetrahydrofolate + Ammonia + CO2 + NADH + H+ (R01221, EC 1.4.1.27). Catalysed by glycine cleavage system P protein (glycine dehydrogenase): gcvP; dihydrolipoyl dehydrogenase: DHf2319_06105, lpdA; glycine cleavage system T protein (aminomethyltransferase): gcvT; glycine cleavage system H protein: gcvH (DHf2319_02235).

Further reactions:
* Glycine <=> L-Serine. 5,10-Methylenetetrahydrofolate + Glycine + H2O <=> Tetrahydrofolate + L-Serine (R00945, EC 2.1.2.1). Catalysed by glycine hydroxymethyltransferase: DHf2319_12055.
* L-Serine => Pyruvate. L-Serine <=> Pyruvate + Ammonia (R00220, EC 4.3.1.19). Catalysed by threonine dehydratase: ilvA (DHf2319_01640).
* Ectoine => 5-Hydroxyectoine. Ectoine + 2-Oxoglutarate + Oxygen <=> 5-Hydroxyectoine + Succinate + CO2 (R08050, EC 1.14.11.55). Catalysed by ectoine hydroxylase: thpD (DHf2319_06820).
* Glycine <=> Glyoxylate. Glycine + 2-Oxoglutarate <=> Glyoxylate + L-Glutamate (R00372, EC 2.6.1.44). Catalysed by alanine-glyoxylate transaminase / serine-glyoxylate transaminase / serine-pyruvate transaminase: DHf2319_03175, DHf2319_05905.
* L-Threonine => 2-Oxobutanoate. L-Threonine <=> 2-Oxobutanoate + Ammonia (R00996, EC 4.3.1.19). Catalysed by threonine dehydratase: ilvA.
* L-Serine <=> Hydroxypyruvate. L-Serine + Pyruvate <=> Hydroxypyruvate + L-Alanine (R00585, EC 2.6.1.51). Catalysed by alanine-glyoxylate transaminase / serine-glyoxylate transaminase / serine-pyruvate transaminase: DHf2319_03175, DHf2319_05905.
* L-Serine <=> Glycine. L-Serine + Glyoxylate <=> Hydroxypyruvate + Glycine (R00588, EC 2.6.1.45). Catalysed by alanine-glyoxylate transaminase / serine-glyoxylate transaminase / serine-pyruvate transaminase: DHf2319_03175, DHf2319_05905.
* L-Serine => Phosphatidylserine. CDP-diacylglycerol + L-Serine <=> CMP + Phosphatidylserine (R01800, EC 2.7.8.8). Catalysed by CDP-diacylglycerol---serine O-phosphatidyltransferase: pssA (DHf2319_03600).
* L-Serine => L-Tryptophan. L-Serine + Indoleglycerol phosphate <=> L-Tryptophan + D-Glyceraldehyde 3-phosphate + H2O (R02722, EC 4.2.1.20). Catalysed by tryptophan synthase alpha chain: DHf2319_08990; tryptophan synthase beta chain: trpB (DHf2319_08995).
* D-Glycerate <=> Hydroxypyruvate. D-Glycerate + NAD+ <=> Hydroxypyruvate + NADH + H+ (R01388, EC 1.1.1.29). Catalysed by glycerate dehydrogenase: DHf2319_09375.
* D-Glycerate => 2-Phospho-D-glycerate. D-Glycerate + ATP <=> 2-Phospho-D-glycerate + ADP (R08572, EC 2.7.1.165). Catalysed by glycerate 2-kinase: DHf2319_11025.
* 2-Phospho-D-glycerate <=> 3-Phospho-D-glycerate (R01518, EC 5.4.2.11). Catalysed by 2,3-bisphosphoglycerate-dependent phosphoglycerate mutase: gpmA (DHf2319_01530); 2,3-bisphosphoglycerate-dependent phosphoglycerate mutase: DHf2319_10815.

Modules complete in this genome:
* Serine biosynthesis, glycerate-3P => serine (M00020)
* Ectoine biosynthesis, aspartate => ectoine (M00033)
* Threonine biosynthesis, aspartate => homoserine => threonine (M00018)
* Glycine cleavage system (M00621)
